Organism: Oryzisolibacter propanilivorax. Proteins placed by automatic annotation (unreviewed entries).

Sub-pathway: L-serine from 3-phospho-D-glycerate
Step 1 of 3: phosphoglycerate dehydrogenase (EC 1.1.1.95); 2-oxoglutarate reductase (EC 1.1.1.399). Genes: SAMN05428957_103288 (A0A1G9RHN5)
  (2R)-3-phosphoglycerate + NAD(+) = 3-phosphooxypyruvate + NADH + H(+) [RHEA:12641]
  (R)-2-hydroxyglutarate + NAD(+) = 2-oxoglutarate + NADH + H(+) [RHEA:49612]
Step 2 of 3: phosphoserine transaminase (EC 2.6.1.52). Genes: serC (SAMN05428957_10515, A0A1G9SL59)
  O-phospho-L-serine + 2-oxoglutarate = 3-phosphooxypyruvate + L-glutamate [RHEA:14329]
  4-(phosphooxy)-L-threonine + 2-oxoglutarate = (R)-3-hydroxy-2-oxo-4-phosphooxybutanoate + L-glutamate [RHEA:16573]
Step 3 of 3: phosphoserine phosphatase (EC 3.1.3.3). Genes: SAMN05428957_101381 (A0A1G9PHB2)
  O-phospho-D-serine + H2O = D-serine + phosphate [RHEA:24873]
  O-phospho-L-serine + H2O = L-serine + phosphate [RHEA:21208]

Pathway: L-serine biosynthesis (amino-acid biosynthesis) in Oryzisolibacter propanilivorax.
